# Amino acid metabolism > degradation > branched-chain amino acid

Organism: Cucumis sativus L.
Source: MapMan bin assignment (PLAZA 5.0)

Amino acid metabolism > degradation > branched-chain amino acid > branched-chain aminotransferase (BCAT) (2):
- CsaV3_2G025820
- CsaV3_6G044420

Amino acid metabolism > degradation > branched-chain amino acid > branched-chain alpha-keto acid dehydrogenase complex (6):
CsaV3_1G041530, CsaV3_3G014830, CsaV3_3G015360, CsaV3_6G000070, CsaV3_6G034530, CsaV3_6G041570

Amino acid metabolism > degradation > branched-chain amino acid > isovaleryl-CoA-dehydrogenase (IVDH) (1):
CsaV3_6G021710

Amino acid metabolism > degradation > branched-chain amino acid > 3-hydroxyisobutyryl-CoA hydrolase (CHY) (3):
- CsaV3_1G043650
- CsaV3_3G010140
- CsaV3_4G036550

Amino acid metabolism > degradation > branched-chain amino acid > leucine (4):
- CsaV3_3G040810
- CsaV3_6G038810
- CsaV3_7G008530
- CsaV3_7G027810

Amino acid metabolism > degradation > branched-chain amino acid > valine (3):
CsaV3_1G037300, CsaV3_6G044860, CsaV3_7G007110

Amino acid metabolism > degradation > branched-chain amino acid > isoleucine (1):
- CsaV3_1G037300

Amino acid metabolism > degradation > branched-chain amino acid > acyl-CoA dehydrogenase oxidation (6):
CsaV3_3G023150, CsaV3_UNG094710, CsaV3_3G012200, CsaV3_3G025180, CsaV3_3G015950, CsaV3_3G025190

Identifier: 4.2.7
Parent bin: Amino acid metabolism > degradation
Child terms with annotated genes: Amino acid metabolism > degradation > branched-chain amino acid > branched-chain aminotransferase (BCAT) (2); Amino acid metabolism > degradation > branched-chain amino acid > branched-chain alpha-keto acid dehydrogenase complex (6); Amino acid metabolism > degradation > branched-chain amino acid > isovaleryl-CoA-dehydrogenase (IVDH) (1); Amino acid metabolism > degradation > branched-chain amino acid > 3-hydroxyisobutyryl-CoA hydrolase (CHY) (3); Amino acid metabolism > degradation > branched-chain amino acid > leucine (4); Amino acid metabolism > degradation > branched-chain amino acid > valine (3); Amino acid metabolism > degradation > branched-chain amino acid > isoleucine (1); Amino acid metabolism > degradation > branched-chain amino acid > acyl-CoA dehydrogenase oxidation (6)
